Glycolysis / Gluconeogenesis - Kordia sp. SMS9
KEGG pathway kos00010
Organism: Kordia sp. SMS9 (Prokaryotes > Bacteria > Bacteroidota > Kordia)
Genes are placed on KEGG's reference pathway by orthology. The organism may not use every step.
Class: Metabolism > Carbohydrate metabolism

[Glycolysis (Embden-Meyerhof pathway), glucose => pyruvate (module M00001, complete in this genome)]
(1) alpha-D-Glucose => alpha-D-Glucose 6-phosphate. ATP + alpha-D-Glucose <=> ADP + alpha-D-Glucose 6-phosphate (R01786, EC 2.7.1.2). Catalysed by glucokinase: glkA (KORDIASMS9_02978).
(2) alpha-D-Glucose 6-phosphate <=> D-Fructose 6-phosphate (R13199, EC 5.3.1.9). Catalysed by glucose-6-phosphate isomerase: pgi (KORDIASMS9_00866).
(3) D-Fructose 6-phosphate => D-Fructose 1,6-bisphosphate. ATP + D-Fructose 6-phosphate <=> ADP + D-Fructose 1,6-bisphosphate (R00756, EC 2.7.1.11). Catalysed by 6-phosphofructokinase 1: pfkA (KORDIASMS9_04172).
(4) D-Fructose 1,6-bisphosphate <=> Glycerone phosphate + D-Glyceraldehyde 3-phosphate (R01068, EC 4.1.2.13). Catalysed by fructose-bisphosphate aldolase, class II: fbaA (KORDIASMS9_02130).
(5) Glycerone phosphate <=> D-Glyceraldehyde 3-phosphate. D-Glyceraldehyde 3-phosphate <=> Glycerone phosphate (R01015, EC 5.3.1.1). Catalysed by triosephosphate isomerase (TIM): tpiA (KORDIASMS9_04549).
(6) D-Glyceraldehyde 3-phosphate <=> 3-Phospho-D-glyceroyl phosphate. D-Glyceraldehyde 3-phosphate + Orthophosphate + NAD+ <=> 3-Phospho-D-glyceroyl phosphate + NADH + H+ (R01061, EC 1.2.1.12). Catalysed by glyceraldehyde 3-phosphate dehydrogenase (phosphorylating): gap2 (KORDIASMS9_03159), gap (KORDIASMS9_02268), gapA (KORDIASMS9_04171).
(7) 3-Phospho-D-glyceroyl phosphate <=> 3-Phospho-D-glycerate. ATP + 3-Phospho-D-glycerate <=> ADP + 3-Phospho-D-glyceroyl phosphate (R01512, EC 2.7.2.3). Catalysed by phosphoglycerate kinase: pgk (KORDIASMS9_01158).
(8) 3-Phospho-D-glycerate <=> 2-Phospho-D-glycerate. 2-Phospho-D-glycerate <=> 3-Phospho-D-glycerate (R01518, EC 5.4.2.12). Catalysed by 2,3-bisphosphoglycerate-independent phosphoglycerate mutase: gpmI (KORDIASMS9_02174).
(9) 2-Phospho-D-glycerate <=> Phosphoenolpyruvate. 2-Phospho-D-glycerate <=> Phosphoenolpyruvate + H2O (R00658, EC 4.2.1.11). Catalysed by enolase 1/2/3: eno (KORDIASMS9_00044).
(10) Phosphoenolpyruvate => Pyruvate. ATP + Pyruvate <=> ADP + Phosphoenolpyruvate (R00200, EC 2.7.1.40). Catalysed by pyruvate kinase: pyk (KORDIASMS9_00990).

[Gluconeogenesis, oxaloacetate => fructose-6P (module M00003, complete in this genome)]
(1) Oxaloacetate => Phosphoenolpyruvate. ATP + Oxaloacetate <=> ADP + Phosphoenolpyruvate + CO2 (R00341, EC 4.1.1.49). Catalysed by phosphoenolpyruvate carboxykinase (ATP): pckA (KORDIASMS9_00630).
(2) Phosphoenolpyruvate <=> 2-Phospho-D-glycerate. Reaction R00658 (eno), as in step 9 of module M00001.
(3) 2-Phospho-D-glycerate <=> 3-Phospho-D-glycerate. Reaction R01518 (gpmI), as in step 8 of module M00001.
(4) 3-Phospho-D-glycerate <=> 3-Phospho-D-glyceroyl phosphate. Reaction R01512 (pgk), as in step 7 of module M00001.
(5) 3-Phospho-D-glyceroyl phosphate <=> D-Glyceraldehyde 3-phosphate. Reaction R01061 (gap2, gap, gapA), as in step 6 of module M00001.
(6) D-Glyceraldehyde 3-phosphate <=> Glycerone phosphate. Reaction R01015 (tpiA), as in step 5 of module M00001.
(7) Glycerone phosphate + D-Glyceraldehyde 3-phosphate <=> D-Fructose 1,6-bisphosphate. Reaction R01068 (fbaA), as in step 4 of module M00001.
(8) D-Fructose 1,6-bisphosphate => D-Fructose 6-phosphate. D-Fructose 1,6-bisphosphate + H2O <=> D-Fructose 6-phosphate + Orthophosphate (R00762, EC 3.1.3.11). Catalysed by fructose-1,6-bisphosphatase I: fbp (KORDIASMS9_00739).

[Pyruvate oxidation, pyruvate => acetyl-CoA (module M00307, complete in this genome)]
(1) Pyruvate + Thiamin diphosphate => 2-(alpha-Hydroxyethyl)thiamine diphosphate. Pyruvate + Thiamin diphosphate <=> 2-(alpha-Hydroxyethyl)thiamine diphosphate + CO2 (R00014, EC 1.2.4.1). Catalysed by pyruvate dehydrogenase E1 component subunit alpha: acoA (KORDIASMS9_00171); pyruvate dehydrogenase E1 component subunit beta: pdhB (KORDIASMS9_01937).
(2) 2-(alpha-Hydroxyethyl)thiamine diphosphate + Enzyme N6-(lipoyl)lysine <=> [Dihydrolipoyllysine-residue acetyltransferase] S-acetyldihydrolipoyllysine + Thiamin diphosphate (R03270, EC 1.2.4.1). Catalysed by pyruvate dehydrogenase E1 component subunit alpha: acoA; pyruvate dehydrogenase E1 component subunit beta: pdhB.
(3) [Dihydrolipoyllysine-residue acetyltransferase] S-acetyldihydrolipoyllysine <=> Acetyl-CoA + Enzyme N6-(dihydrolipoyl)lysine. Acetyl-CoA + Enzyme N6-(dihydrolipoyl)lysine <=> CoA + [Dihydrolipoyllysine-residue acetyltransferase] S-acetyldihydrolipoyllysine (R02569, EC 2.3.1.12). Catalysed by pyruvate dehydrogenase E2 component (dihydrolipoyllysine-residue acetyltransferase): pdhC (KORDIASMS9_00170).
* Alternative to steps 1-3: Pyruvate => Acetyl-CoA. Pyruvate + CoA + NAD+ <=> Acetyl-CoA + CO2 + NADH + H+ (R00209, EC 1.2.1.104). Catalysed by pyruvate dehydrogenase E1 component subunit alpha: acoA; pyruvate dehydrogenase E1 component subunit beta: pdhB; dihydrolipoyl dehydrogenase: KORDIASMS9_03088, lpdC (KORDIASMS9_04341); pyruvate dehydrogenase E2 component (dihydrolipoyllysine-residue acetyltransferase): pdhC.
(4) Enzyme N6-(dihydrolipoyl)lysine <=> Enzyme N6-(lipoyl)lysine. Enzyme N6-(dihydrolipoyl)lysine + NAD+ <=> Enzyme N6-(lipoyl)lysine + NADH + H+ (R07618, EC 1.8.1.4). Catalysed by dihydrolipoyl dehydrogenase: KORDIASMS9_03088, lpdC.

[Further reactions]
* alpha-D-Glucose <=> beta-D-Glucose (R01602, EC 5.1.3.3). Catalysed by aldose 1-epimerase: galM (KORDIASMS9_03293).
* beta-D-Glucose => beta-D-Glucose 6-phosphate. ATP + beta-D-Glucose <=> ADP + beta-D-Glucose 6-phosphate (R01600, EC 2.7.1.2). Catalysed by glucokinase: glkA.
* alpha-D-Glucose 6-phosphate <=> beta-D-Glucose 6-phosphate (R02739, EC 5.3.1.9). Catalysed by glucose-6-phosphate isomerase: pgi.
* alpha-D-Glucose 6-phosphate <=> beta-D-Fructose 6-phosphate (R02740, EC 5.3.1.9). Catalysed by glucose-6-phosphate isomerase: pgi.
* D-Glyceraldehyde 3-phosphate => 3-Phospho-D-glycerate. D-Glyceraldehyde 3-phosphate + NADP+ + H2O <=> 3-Phospho-D-glycerate + NADPH + H+ (R01058, EC 1.2.1.9). Catalysed by glyceraldehyde-3-phosphate dehydrogenase (NADP+): gapN (KORDIASMS9_00899).
* Pyruvate <=> Phosphoenolpyruvate. ATP + Pyruvate + H2O <=> AMP + Phosphoenolpyruvate + Orthophosphate (R00199, EC 2.7.9.2). Catalysed by pyruvate, water dikinase: KORDIASMS9_01276.
* Acetate => Acetyl-CoA. ATP + Acetate + CoA <=> AMP + Diphosphate + Acetyl-CoA (R00235, EC 6.2.1.1). Catalysed by acetyl-CoA synthetase: acsA (KORDIASMS9_02074).
* Acetaldehyde <=> Acetate. Acetaldehyde + NAD+ + H2O <=> Acetate + NADH + H+ (R00710, EC 1.2.1.3). Catalysed by aldehyde dehydrogenase (NAD+): alkH (KORDIASMS9_03733).
* D-Glucose 1-phosphate => alpha-D-Glucose. D-Glucose 1-phosphate + H2O <=> alpha-D-Glucose + Orthophosphate (R00947, EC 3.1.3.10). Catalysed by glucose-1-phosphatase: KORDIASMS9_03179.
* D-Glucose 1-phosphate <=> alpha-D-Glucose 6-phosphate (R00959, EC 5.4.2.2). Catalysed by phosphoglucomutase: pgcA (KORDIASMS9_04083).

[Modules complete in this genome]
* Glycolysis, core module involving three-carbon compounds (M00002)
* Gluconeogenesis, oxaloacetate => fructose-6P (M00003)
* Glycolysis (Embden-Meyerhof pathway), glucose => pyruvate (M00001)
* Pyruvate oxidation, pyruvate => acetyl-CoA (M00307)
